spermidine biosynthesis I

Organism: Oryza nivara
Source: OnivaraCyc enzyme list, placed on PMN pathways by enzyme name (computationally predicted pathway/genome database)

Reactions in order:
1. S-adenosyl-L-methionine + H+ => S-adenosyl 3-(methylsulfanyl)propylamine + CO2 (EC 4.1.1.50; SAMDECARB-RXN)
   enzyme: S-adenosylmethionine decarboxylase, encoded by ONIVA02G26600, ONIVA05G08260, ONIVA05G02730, ONIVA04G15830, ONIVA09G10440, ONIVA09G09670
2. putrescine + S-adenosyl 3-(methylsulfanyl)propylamine => H+ + spermidine + S-methyl-5'-thioadenosine (EC 2.5.1.16; SPERMIDINESYN-RXN)
   enzyme: spermidine synthase, encoded by ONIVA02G12170, ONIVA07G09490

Genes (8): ONIVA02G26600, ONIVA05G08260, ONIVA05G02730, ONIVA04G15830, ONIVA09G10440, ONIVA09G09670, ONIVA02G12170, ONIVA07G09490

Identifier: BSUBPOLYAMSYN-PWY
Synonyms: arginine degradation to spermidine; spermidine biosynthesis
Pathway class: Spermidine Biosynthesis
Part of: L-methionine salvage cycle I (bacteria and plants); superpathway of polyamine biosynthesis II; superpathway of polyamine biosynthesis
Linked pathways: putrescine -> putrescine biosynthesis I -> putrescine biosynthesis III; S-adenosyl-L-methionine -> S-adenosyl-L-methionine biosynthesis
Evidence in the reference record: experimental

Summary (from the reference record of this pathway):
General Information: The polyamines (the most common of which are putrescine, spermidine and spermine) are a group of positively charged organic polycations that are involved in many biological processes, including binding to nucleic acids, stabilizing membranes, and stimulating several enzymes. In plants, polyamines have been involved in senescence and morphogenesis [PMID 11537482]. Their specific molecular functions in vivo are however not yet fully understood. putrescine and spermidine are found in all life forms, and spermine is found mostly in eukaryotes. spermidine is formed by the addition of a propylamine moiety to putrescine, catalyzed by an aminopropyltransferase termed spermidine synthase. The propylamine group is transferred from S-adenosyl 3-(methylthio)propylamine, which is produced by the action of the pyruvoyl-containing enzyme adenosylmethionine decarboxylase. The other product of the aminopropyltransferase reaction is S-methyl-5'-thioadenosine (MTA), which is recycled back to L-methionine.
